Multi-process regulation > calcium-dependent signalling > SnRK2-interacting calcium sensor activities > SRC2-clade calcium sensor
Ceratophyllum demersum, MapMan bin assignment (PLAZA 5.0)

Identifier: 27.7.3.4
Parent bin: Multi-process regulation > calcium-dependent signalling > SnRK2-interacting calcium sensor activities

Genes assigned to this bin (9):
CDE05G3642, CDE04G2103, CDE06G1785, CDE04G1770, CDE07G0932, CDE06G0885, CDE05G2849, CDE04G1793, CDE04G3231
